AGORA2 Anaerostipes hadrus ERR1022376: CoA synthesis
Organism: Anaerostipes hadrus ERR1022376
10 reactions and 14 genes.

1. acyl-carrier protein synthase (ACPS1), EC 2.7.8.7
   apoprotein + CoA → acyl carrier protein + H+ + adenosine 3,5-bismonophosphate(4-)  (cytosol)
   Genes: ERR1022376.contigs.RAST.CDS.2124

2. 3-methyl-2-oxobutanoate hydroxymethyltransferase (MOHMT), EC 2.1.2.11
   3-methyl-2-oxobutanoate + H2O + 5,10-Methylenetetrahydrofolate → 2-Dehydropantoate + 5,6,7,8-Tetrahydrofolate  (cytosol)
   Genes: ERR1022376.contigs.RAST.CDS.5434 or ERR1022376.contigs.RAST.CDS.488

3. 2 dehydropantoate 2 reductase (DPRr), EC 1.1.1.169
   2-Dehydropantoate + H+ + NADPH ⇌ NADP+ + (R)-Pantoate  (cytosol)
   Genes: (ERR1022376.contigs.RAST.CDS.1648 or ERR1022376.contigs.RAST.CDS.5736) or ERR1022376.contigs.RAST.CDS.2222

4. pantothenate synthase (PANTS), EC 6.3.2.1
   beta-alanine + ATP + (R)-Pantoate → AMP + H+ + (R)-Pantothenate + Diphosphate  (cytosol)
   Genes: ERR1022376.contigs.RAST.CDS.489

5. Pantothenate Kinase (PNTK), EC 2.7.1.33
   ATP + (R)-Pantothenate → D-4-Phosphopantothenate + ADP + H+  (cytosol)
   Genes: ERR1022376.contigs.RAST.CDS.613 or ERR1022376.contigs.RAST.CDS.5625

6. Phosphopantothenate-Cysteine Ligase (PPNCL3), EC 6.3.2.-, 6.3.2.5
   D-4-Phosphopantothenate + ATP + L-cysteine → N-((R)-4-Phosphopantothenoyl)-L-cysteine + AMP + H+ + Diphosphate  (cytosol)
   Genes: ERR1022376.contigs.RAST.CDS.5630 or ERR1022376.contigs.RAST.CDS.491

7. Phosphopantothenoylcysteine Decarboxylase (PPCDC), EC 4.1.1.36
   N-((R)-4-Phosphopantothenoyl)-L-cysteine + H+ → CO2 + Pantetheine 4-phosphate  (cytosol)
   Genes: (ERR1022376.contigs.RAST.CDS.5630 or ERR1022376.contigs.RAST.CDS.491) and (ERR1022376.contigs.RAST.CDS.5630 or ERR1022376.contigs.RAST.CDS.491)

8. Phosphopantetheine Adenylyltransferase (Ec 2.7.7.3) (PTPAT)
   ATP + H+ + Pantetheine 4-phosphate → Dephospho-CoA + Diphosphate  (cytosol)
   Genes: ERR1022376.contigs.RAST.CDS.1254 or ERR1022376.contigs.RAST.CDS.5140

9. Dephospho Coenzyme A Kinase (DPCOAK), EC 2.7.1.24
   ATP + Dephospho-CoA → ADP + CoA + H+  (cytosol)
   Genes: ERR1022376.contigs.RAST.CDS.2068

10. (R)-4-Phosphopantothenate:L-Cysteine Ligase Ec:6.3.2.5 (r0671)
   D-4-Phosphopantothenate + CTP + L-cysteine → N-((R)-4-Phosphopantothenoyl)-L-cysteine + CMP + H+ + Diphosphate  (cytosol)
   Genes: ERR1022376.contigs.RAST.CDS.491 or ERR1022376.contigs.RAST.CDS.5630

Genes: ERR1022376.contigs.RAST.CDS.2124, ERR1022376.contigs.RAST.CDS.2068, ERR1022376.contigs.RAST.CDS.1648, ERR1022376.contigs.RAST.CDS.5736, ERR1022376.contigs.RAST.CDS.2222, ERR1022376.contigs.RAST.CDS.5434, ERR1022376.contigs.RAST.CDS.488, ERR1022376.contigs.RAST.CDS.489, ERR1022376.contigs.RAST.CDS.613, ERR1022376.contigs.RAST.CDS.5625, ERR1022376.contigs.RAST.CDS.5630, ERR1022376.contigs.RAST.CDS.491, ERR1022376.contigs.RAST.CDS.1254, ERR1022376.contigs.RAST.CDS.5140